# Tryptophan metabolism - Yokenella regensburgei
KEGG pathway yre00380
Organism: Yokenella regensburgei (Prokaryotes > Bacteria > Enterobacteria > Yokenella)
The steps and any description are KEGG's general ones. This genome's genes are matched to them by orthology.
Class: Metabolism > Amino acid metabolism

## Reactions
L-Tryptophan => Indole. L-Tryptophan + H2O <=> Indole + Pyruvate + Ammonia (R00673, EC 4.1.99.1). Catalysed by tryptophanase: tnaA (HEC60_03830).
3-Hydroxyanthranilate => Cinnavalininate. 2 3-Hydroxyanthranilate + 4 Oxygen <=> Cinnavalininate + 2 Superoxide + 2 Hydrogen peroxide + 2 H+ (R02670, EC 1.11.1.21). Catalysed by catalase-peroxidase: katG (HEC60_18420).
Indolepyruvate => Indole-3-acetaldehyde. Indolepyruvate <=> Indole-3-acetaldehyde + CO2 (R01974, EC 4.1.1.74). Catalysed by indolepyruvate decarboxylase: HEC60_11310.
2-Oxoadipate => Glutaryl-CoA. 2-Oxoadipate + CoA + NAD+ <=> Glutaryl-CoA + CO2 + NADH + H+ (R01933, EC 1.2.1.-). Catalysed by dihydrolipoyl dehydrogenase: lpdA (HEC60_21765); 2-oxoglutarate dehydrogenase E2 component (dihydrolipoamide succinyltransferase): odhB (HEC60_00755).
Crotonoyl-CoA => (S)-3-Hydroxybutanoyl-CoA. (S)-3-Hydroxybutanoyl-CoA <=> Crotonoyl-CoA + H2O (R03026, EC 4.2.1.17). Catalysed by enoyl-CoA hydratase: HEC60_05165; 3-hydroxyacyl-CoA dehydrogenase / enoyl-CoA hydratase / 3-hydroxybutyryl-CoA epimerase: fadJ (HEC60_11105); 3-hydroxyacyl-CoA dehydrogenase / enoyl-CoA hydratase / 3-hydroxybutyryl-CoA epimerase / enoyl-CoA isomerase: fadB (HEC60_18955).
(S)-3-Hydroxybutanoyl-CoA => Acetoacetyl-CoA. (S)-3-Hydroxybutanoyl-CoA + NAD+ <=> Acetoacetyl-CoA + NADH + H+ (R01975, EC 1.1.1.35). Catalysed by 3-hydroxyacyl-CoA dehydrogenase / enoyl-CoA hydratase / 3-hydroxybutyryl-CoA epimerase: fadJ; 3-hydroxyacyl-CoA dehydrogenase / enoyl-CoA hydratase / 3-hydroxybutyryl-CoA epimerase / enoyl-CoA isomerase: fadB.
Acetoacetyl-CoA => Acetyl-CoA. 2 Acetyl-CoA <=> CoA + Acetoacetyl-CoA (R00238, EC 2.3.1.9). Catalysed by acetyl-CoA C-acetyltransferase: HEC60_13825.
